Calvin cycle

Organism: Oryza meyeriana var. granulata
Source: Plant Reactome R-OGR-1119519; GO: reductive pentose-phosphate cycle (GO:0019253)

Inferred computationally, by protein orthology, from the curated rice pathway; names of forms and residue numbers follow that pathway's proteins.

Parent pathway: Carbohydrate metabolism

Steps (the source gives no order; links and order are inferred where one step's product is used by another):

1. Sedoheptulose-bisphosphatase
Reaction: H2O + D-sedoheptulose-1,7-bisphosphate => Pi + D-sedoheptulose-7-phosphate
Compartment: plastid stroma
Catalysed by: Homologues of Fructose-1,6-bisphosphatase (LOC_Os04g16680), sedoheptulose-bisphosphatase activity (EC 3.1.3.37)
Where:
  D-sedoheptulose-1,7-bisphosphate = sedoheptulose 1,7-bisphosphate(4-)
  D-sedoheptulose-7-phosphate = sedoheptulose 7-phosphate(2-)
  Homologues of Fructose-1,6-bisphosphatase (LOC_Os04g16680) = any of GrLcomp29966_c0_seq1, GrLcomp111525_c0_seq1
Followed by: step 2

2. Transketolase
Reaction: D-glyceraldehyde-3-phosphate + D-sedoheptulose-7-phosphate => D-ribose-5-phosphate + D-xylulose-5-phosphate
Compartment: plastid stroma
Catalysed by: Homologues of transketolase (LOC_OS06G04270.1), transketolase activity (EC 2.2.1.1)
Where:
  D-glyceraldehyde-3-phosphate = glyceraldehyde 3-phosphate
  D-ribose-5-phosphate = aldehydo-D-ribose 5-phosphate
  Homologues of transketolase (LOC_OS06G04270.1) = any of GrLcomp88534_c0_seq1, GrLcomp94715_c0_seq1, GrLcomp93531_c0_seq1, GrLcomp76530_c0_seq1
Followed by: step 12, step 3

3. Ribose 5-phosphate epimerase
Reaction: D-ribose-5-phosphate => D-ribulose-5-phosphate
Compartment: plastid stroma
Catalysed by: Ribose-5-phosphate isomerase, ribose-5-phosphate isomerase activity (EC 5.3.1.6)
Where:
  Ribose-5-phosphate isomerase = any of Homologues of ribose-5-phosphate isomerase A (LOC_OS03G56869.1), Homologues of ribose-5-phosphate isomerase A (LOC_OS07G08030.1)
  Homologues of ribose-5-phosphate isomerase A (LOC_OS03G56869.1) = any of GrLcomp101442_c0_seq5, GrLcomp98060_c0_seq4, GrLcomp101442_c0_seq2, GrLcomp98060_c0_seq2
  Homologues of ribose-5-phosphate isomerase A (LOC_OS07G08030.1) = any of GrLcomp111215_c0_seq1, GrLcomp101721_c0_seq1, GrLcomp111118_c0_seq1
Followed by: step 4

4. Phosphoribulokinase
Reaction: D-ribulose-5-phosphate + ATP => D-ribulose-1,5-bisphosphate + ADP
Compartment: plastid stroma
Catalysed by: Homologues of phosphoribulokinase/Uridine kinase family protein (LOC_OS02G47020.1), phosphoribulokinase activity (EC 2.7.1.19)
Where:
  D-ribulose-1,5-bisphosphate = D-ribose 1,5-bisphosphate
  Homologues of phosphoribulokinase/Uridine kinase family protein (LOC_OS02G47020.1) = any of GrLcomp77995_c0_seq1, GrLcomp82550_c0_seq1
Followed by: step 5

5. Ribulose-bisphosphate carboxylase
Reaction: D-ribulose-1,5-bisphosphate + CO2 + H2O => 3PG + H+
Compartment: plastid stroma
Catalysed by: Homologues of ribulose bisphosphate carboxylase small chain (LOC_OS12G17600.1), ribulose-bisphosphate carboxylase activity (EC 4.1.1.39)
Where:
  3PG = 3-phosphonato-D-glycerate(3-)
  Homologues of ribulose bisphosphate carboxylase small chain (LOC_OS12G17600.1) = any of GrLcomp103123_c0_seq3, GrLcomp103123_c0_seq8, GrLcomp103121_c0_seq8, GrLcomp103123_c0_seq2, GrLcomp103123_c0_seq4, GrLcomp103123_c0_seq7, GrLcomp103123_c0_seq6, GrLcomp103123_c0_seq9, GrLcomp103121_c0_seq1, GrLcomp103121_c0_seq2, GrLcomp103121_c0_seq3, GrLcomp103121_c0_seq4, GrLcomp103121_c0_seq6, GrLcomp103123_c0_seq1, GrLcomp103121_c0_seq7, GrLcomp103121_c0_seq9, GrLcomp103123_c0_seq5, GrLcomp103121_c0_seq5
Followed by: step 6

6. 1,3-bisphospho-D-glycerate + ADP <=> 3-phosphoglycerate + ATP
Reaction: 3PG + ATP => ADP + 1,3-Bisphospho-D-glycerate
Compartment: plastid stroma
Catalysed by: Homologues of phosphoglycerate kinase (LOC_Os01g58610), phosphoglycerate kinase activity (EC 2.7.2.3)
Where:
  1,3-Bisphospho-D-glycerate = 3-phosphonato-D-glyceroyl phosphate(4-)
  Homologues of phosphoglycerate kinase (LOC_Os01g58610) = any of GrLcomp100529_c0_seq2, GrLcomp100529_c0_seq1, GrLcomp110042_c0_seq18, GrLcomp104421_c0_seq1, GrLcomp103563_c0_seq2, GrLcomp110042_c0_seq13, GrLcomp110042_c0_seq12, GrLcomp110157_c1_seq10, GrLcomp100563_c0_seq2, GrLcomp110042_c0_seq1, GrLcomp110042_c0_seq10, GrLcomp110042_c0_seq11, GrLcomp110042_c0_seq19, GrLcomp110042_c0_seq2, GrLcomp110042_c0_seq16, GrLcomp110042_c0_seq20, GrLcomp110157_c1_seq1, GrLcomp100529_c0_seq3, GrLcomp110157_c1_seq2, GrLcomp110042_c0_seq15, GrLcomp110042_c0_seq7, GrLcomp110157_c1_seq9, GrLcomp78044_c1_seq1, GrLcomp110042_c0_seq14, GrLcomp110042_c0_seq4, GrLcomp110042_c0_seq17, GrLcomp59270_c1_seq1, GrLcomp110042_c0_seq3, GrLcomp110157_c1_seq8, GrLcomp110042_c0_seq8, GrLcomp110157_c1_seq4, GrLcomp100563_c0_seq1
Follows, from another pathway: D-glyceraldehyde 3-phosphate + NAD+ + orthophosphate <=> 1,3-bisphospho-D-glycerate + NADH + H+ [cytosol] (in Cytosolic glycolysis)
Followed by: step 7

7. Glyceraldehyde-3-phosphate dehydrogenase (NAD(P)) (phosphorylating)
Reaction: 1,3-Bisphospho-D-glycerate + NAD(P)H => D-glyceraldehyde-3-phosphate + NAD(P)+ + Pi
Compartment: plastid stroma
Catalysed by: Homologues of GAPA (LOC_OS04G38600.1), glyceraldehyde-3-phosphate dehydrogenase (phosphorylating, [NAD(P)+] ) activity (EC 1.2.1.59)
Where:
  NAD(P)H = any of NADH, NADPH
  NAD(P)+ = any of NAD+, NADP+
  Homologues of GAPA (LOC_OS04G38600.1) = any of GrLcomp92118_c0_seq2, GrLcomp100051_c0_seq3
Follows, from another pathway: 1,3-bisphospho-D-glycerate + ADP <=> 3-phosphoglycerate + ATP [cytosol] (in Cytosolic glycolysis)
Followed by: step 2, step 8, step 9, step 11

8. D-glyceraldehyde 3-phosphate <=> dihydroxyacetone phosphate
Reaction: D-glyceraldehyde-3-phosphate => DHAP
Compartment: plastid stroma
Catalysed by: Homologues of triosephosphate isomerase (LOC_OS09G36450.1), triose-phosphate isomerase activity (EC 5.3.1.1)
Where:
  DHAP = glycerone phosphate(2-)
  Homologues of triosephosphate isomerase (LOC_OS09G36450.1) = any of GrLcomp30031_c0_seq1, GrLcomp29938_c0_seq1, GrLcomp104990_c0_seq1, GrLcomp96264_c0_seq1, GrLcomp105220_c0_seq1, GrLcomp93166_c0_seq2, GrLcomp93166_c0_seq1
Follows, from another pathway: Fructose 1,6-bisphosphate <=> dihydroxyacetone phosphate + glyceraldehyde 3-phosphate [cytosol] (in Cytosolic glycolysis)
Followed by: step 9

9. Fructose 1,6-bisphosphate <=> dihydroxyacetone phosphate + glyceraldehyde 3-phosphate
Reaction: DHAP + D-glyceraldehyde-3-phosphate => D-Fructose 1,6-bisphosphate
Compartment: plastid stroma
Catalysed by: fructose-bisphospate aldolase, fructose-bisphosphate aldolase activity (EC 4.1.2.13)
Where:
  D-Fructose 1,6-bisphosphate = beta-D-fructofuranose 1,6-bisphosphate(4-)
  fructose-bisphospate aldolase = any of Homologues of Fructose-bisphosphate aldolase (LOC_Os06g14740), GrLcomp104788_c0_seq1, Homologues of Fructose-bisphosphate aldolase (LOC_Os06g40640)
  Homologues of Fructose-bisphosphate aldolase (LOC_Os06g14740) = any of GrLcomp108191_c0_seq2, GrLcomp108320_c1_seq1, GrLcomp108191_c0_seq1, GrLcomp108320_c1_seq4, GrLcomp108320_c1_seq2, GrLcomp108320_c1_seq3
  Homologues of Fructose-bisphosphate aldolase (LOC_Os06g40640) = any of GrLcomp100424_c0_seq1, GrLcomp105717_c0_seq1, GrLcomp79364_c0_seq1, GrLcomp105717_c0_seq2, GrLcomp104788_c0_seq2
Follows, from another pathway: D-glyceraldehyde 3-phosphate + NAD+ + orthophosphate <=> 1,3-bisphospho-D-glycerate + NADH + H+ [cytosol] (in Cytosolic glycolysis)
Followed by: step 10

10. Fructose-bisphosphatase
Reaction: D-Fructose 1,6-bisphosphate + H2O => Fru(6)P + Pi
Compartment: plastid stroma
Catalysed by: fructose-1,6-bisphosphatase, fructose 1,6-bisphosphate 1-phosphatase activity (EC 3.1.3.11)
Where:
  Fru(6)P = D-fructofuranose 6-phosphate(2-)
  fructose-1,6-bisphosphatase = any of Homologues of fructose-1,6-bisphosphatase (LOC_OS03G16050.1), Homologues of Fructose-1,6-bisphosphatase (LOC_Os06g45370)
  Homologues of fructose-1,6-bisphosphatase (LOC_OS03G16050.1) = any of GrLcomp82048_c0_seq3, GrLcomp59081_c0_seq1
  Homologues of Fructose-1,6-bisphosphatase (LOC_Os06g45370) = any of GrLcomp95959_c0_seq1, GrLcomp82646_c0_seq1
Follows, from another pathway: Fructose 1,6-bisphosphate <=> dihydroxyacetone phosphate + glyceraldehyde 3-phosphate [cytosol] (in Cytosolic glycolysis)
Followed by: step 11

11. Transketolase
Reaction: Fru(6)P + D-glyceraldehyde-3-phosphate => D-xylulose-5-phosphate + D-erythrose-4-phosphate
Compartment: plastid stroma
Catalysed by: Homologues of transketolase (LOC_OS06G04270.1), transketolase activity (EC 2.2.1.1)
Followed by: step 12

12. ribulose phosphate 3-epimerase
Reaction: D-xylulose-5-phosphate => D-ribulose-5-phosphate
Compartment: plastid stroma
Catalysed by: Homologues of ribulose-phosphate 3-epimerase (LOC_OS03G07300.1), D-ribulose-phosphate 3-epimerase activity (EC 5.1.3.1)
Where:
  Homologues of ribulose-phosphate 3-epimerase (LOC_OS03G07300.1) = any of GrLcomp29989_c0_seq1, GrLcomp30900_c0_seq1
Followed by: step 4

Participating genes (92): GrLcomp100051_c0_seq3, GrLcomp100424_c0_seq1, GrLcomp100529_c0_seq1, GrLcomp100529_c0_seq2, GrLcomp100529_c0_seq3, GrLcomp100563_c0_seq1, GrLcomp100563_c0_seq2, GrLcomp101442_c0_seq2, GrLcomp101442_c0_seq5, GrLcomp101721_c0_seq1, GrLcomp103121_c0_seq1, GrLcomp103121_c0_seq2, GrLcomp103121_c0_seq3, GrLcomp103121_c0_seq4, GrLcomp103121_c0_seq5, GrLcomp103121_c0_seq6, GrLcomp103121_c0_seq7, GrLcomp103121_c0_seq8, GrLcomp103121_c0_seq9, GrLcomp103123_c0_seq1, GrLcomp103123_c0_seq2, GrLcomp103123_c0_seq3, GrLcomp103123_c0_seq4, GrLcomp103123_c0_seq5, GrLcomp103123_c0_seq6, GrLcomp103123_c0_seq7, GrLcomp103123_c0_seq8, GrLcomp103123_c0_seq9, GrLcomp103563_c0_seq2, GrLcomp104421_c0_seq1, GrLcomp104788_c0_seq1, GrLcomp104788_c0_seq2, GrLcomp104990_c0_seq1, GrLcomp105220_c0_seq1, GrLcomp105717_c0_seq1, GrLcomp105717_c0_seq2, GrLcomp108191_c0_seq1, GrLcomp108191_c0_seq2, GrLcomp108320_c1_seq1, GrLcomp108320_c1_seq2, GrLcomp108320_c1_seq3, GrLcomp108320_c1_seq4, GrLcomp110042_c0_seq1, GrLcomp110042_c0_seq10, GrLcomp110042_c0_seq11, GrLcomp110042_c0_seq12, GrLcomp110042_c0_seq13, GrLcomp110042_c0_seq14, GrLcomp110042_c0_seq15, GrLcomp110042_c0_seq16, GrLcomp110042_c0_seq17, GrLcomp110042_c0_seq18, GrLcomp110042_c0_seq19, GrLcomp110042_c0_seq2, GrLcomp110042_c0_seq20, GrLcomp110042_c0_seq3, GrLcomp110042_c0_seq4, GrLcomp110042_c0_seq7, GrLcomp110042_c0_seq8, GrLcomp110157_c1_seq1, GrLcomp110157_c1_seq10, GrLcomp110157_c1_seq2, GrLcomp110157_c1_seq4, GrLcomp110157_c1_seq8, GrLcomp110157_c1_seq9, GrLcomp111118_c0_seq1, GrLcomp111215_c0_seq1, GrLcomp111525_c0_seq1, GrLcomp29938_c0_seq1, GrLcomp29966_c0_seq1, GrLcomp29989_c0_seq1, GrLcomp30031_c0_seq1, GrLcomp30900_c0_seq1, GrLcomp59081_c0_seq1, GrLcomp59270_c1_seq1, GrLcomp76530_c0_seq1, GrLcomp77995_c0_seq1, GrLcomp78044_c1_seq1, GrLcomp79364_c0_seq1, GrLcomp82048_c0_seq3, GrLcomp82550_c0_seq1, GrLcomp82646_c0_seq1, GrLcomp88534_c0_seq1, GrLcomp92118_c0_seq2, GrLcomp93166_c0_seq1, GrLcomp93166_c0_seq2, GrLcomp93531_c0_seq1, GrLcomp94715_c0_seq1, GrLcomp95959_c0_seq1, GrLcomp96264_c0_seq1, GrLcomp98060_c0_seq2, GrLcomp98060_c0_seq4